Membrane Lipid Metabolism in Aequorivita sublithincola DSM 14238
Subsystem of EMBL GEMs Aequorivita sublithincola DSM 14238, a genome-scale metabolic model of Aequorivita sublithincola DSM 14238. It holds 44 reactions and 27 genes.
The model file names no subsystems; reactions are grouped by the subsystem or pathway that their identifiers have in BiGG, VMH, KEGG or MetaCyc, so a group may be only a fragment of its pathway.

1. Acetyl-CoA C-acyltransferase (decanoyl-CoA) (r), EC 2.3.1.9
   3-Oxododecanoyl-CoA + CoA → Acetyl-CoA + Decanoyl-CoA (n-C10:0CoA)  (cytosol)
   Genes: WP_014783719.1

2. Acetyl-CoA C-acetyltransferase, EC 2.3.1.9
   2 Acetyl-CoA ⇌ Acetoacetyl-CoA + CoA  (cytosol)
   Genes: WP_014782519.1 or WP_014783533.1 or WP_014783719.1

3. 3-hydroxyacyl-CoA dehydrogenase (acetoacetyl-CoA), EC 1.1.1.35
   Acetoacetyl-CoA + H+ + NADH ⇌ (S)-3-Hydroxybutanoyl-CoA + NAD+  (cytosol)
   Genes: WP_042492617.1

4. 3-hydroxyacyl-CoA dehydratase (3-hydroxybutanoyl-CoA), EC 4.2.1.55
   (S)-3-Hydroxybutanoyl-CoA ⇌ Crotonoyl-CoA + H2O  (cytosol)
   Genes: WP_014782049.1

5. Acyl-CoA dehydrogenase (butanoyl-CoA), EC 1.3.99.3
   Butanoyl-CoA + FAD ⇌ Crotonoyl-CoA + FADH2  (cytosol)
   Genes: WP_014782436.1 or WP_014782719.1

6. Acetyl-CoA C-acyltransferase (butanoyl-CoA) (r), EC 2.3.1.9
   Acetyl-CoA + Butanoyl-CoA ⇌ 3-Oxohexanoyl-CoA + CoA  (cytosol)
   Genes: WP_014783719.1

7. 3-hydroxyacyl-CoA dehydrogenase (3-oxohexanoyl-CoA), EC 1.1.1.35
   3-Oxohexanoyl-CoA + H+ + NADH ⇌ (S)-3-Hydroxyhexanoyl-CoA + NAD+  (cytosol)
   Genes: WP_014783718.1 or WP_042492617.1

8. 3-hydroxyacyl-CoA dehydratase (3-hydroxyhexanoyl-CoA), EC 4.2.1.74
   (S)-3-Hydroxyhexanoyl-CoA ⇌ H2O + Trans-Hex-2-enoyl-CoA  (cytosol)
   Genes: WP_014782049.1

9. Acyl-CoA dehydrogenase (hexanoyl-CoA), EC 1.3.99.3
   FAD + Hexanoyl-CoA (n-C6:0CoA) ⇌ FADH2 + Trans-Hex-2-enoyl-CoA  (cytosol)
   Genes: WP_014782436.1 or WP_014782719.1

10. Acetyl-CoA C-acyltransferase (hexanoyl-CoA) (r), EC 2.3.1.9
   Acetyl-CoA + Hexanoyl-CoA (n-C6:0CoA) ⇌ 3-Oxooctanoyl-CoA + CoA  (cytosol)
   Genes: WP_014783719.1

11. 3-hydroxyacyl-CoA dehydrogenase (3-oxooctanoyl-CoA), EC 1.1.1.35
   3-Oxooctanoyl-CoA + H+ + NADH ⇌ (S)-3-Hydroxyoctanoyl-CoA + NAD+  (cytosol)
   Genes: WP_014783718.1 or WP_042492617.1

12. 3-hydroxyacyl-CoA dehydratase (3-hydroxyoctanoyl-CoA), EC 4.2.1.74
   (S)-3-Hydroxyoctanoyl-CoA ⇌ H2O + Trans-Oct-2-enoyl-CoA  (cytosol)
   Genes: WP_014782049.1

13. Acyl-CoA dehydrogenase (octanoyl-CoA), EC 1.3.99.3
   FAD + Octanoyl-CoA (n-C8:0CoA) ⇌ FADH2 + Trans-Oct-2-enoyl-CoA  (cytosol)
   Genes: WP_014782436.1

14. Acetyl-CoA C-acyltransferase (octanoyl-CoA) (r), EC 2.3.1.9
   Acetyl-CoA + Octanoyl-CoA (n-C8:0CoA) ⇌ 3-Oxodecanoyl-CoA + CoA  (cytosol)
   Genes: WP_014783719.1

15. 3-hydroxyacyl-CoA dehydrogenase (3-oxodecanoyl-CoA), EC 1.1.1.35
   3-Oxodecanoyl-CoA + H+ + NADH ⇌ (S)-3-Hydroxydecanoyl-CoA + NAD+  (cytosol)
   Genes: WP_014783718.1 or WP_042492617.1

16. 3-hydroxyacyl-CoA dehydratase (3-hydroxydecanoyl-CoA), EC 4.2.1.74
   (S)-3-Hydroxydecanoyl-CoA ⇌ Trans-Dec-2-enoyl-CoA + H2O  (cytosol)
   Genes: WP_014782049.1

17. Acyl-CoA dehydrogenase (decanoyl-CoA), EC 1.3.99.3
   Decanoyl-CoA (n-C10:0CoA) + FAD ⇌ Trans-Dec-2-enoyl-CoA + FADH2  (cytosol)
   Genes: WP_014782436.1

18. Acetyl-CoA C-acyltransferase (dodecanoyl-CoA) (r), EC 2.3.1.9
   Acetyl-CoA + Dodecanoyl-CoA (n-C12:0CoA) ⇌ 3-Oxotetradecanoyl-CoA + CoA  (cytosol)
   Genes: WP_014783719.1

19. 3-hydroxyacyl-CoA dehydrogenase (3-oxotetradecanoyl-CoA), EC 1.1.1.35
   3-Oxotetradecanoyl-CoA + H+ + NADH ⇌ (S)-3-Hydroxytetradecanoyl-CoA + NAD+  (cytosol)
   Genes: WP_014783718.1 or WP_042492617.1

20. 3-hydroxyacyl-CoA dehydratase (3-hydroxytetradecanoyl-CoA), EC 4.2.1.74
   (S)-3-Hydroxytetradecanoyl-CoA ⇌ H2O + Trans-Tetradec-2-enoyl-CoA  (cytosol)
   Genes: WP_014782049.1

21. Acyl-CoA dehydrogenase (tetradecanoyl-CoA), EC 1.3.99.3
   FAD + Tetradecanoyl-CoA (n-C14:0CoA) ⇌ FADH2 + Trans-Tetradec-2-enoyl-CoA  (cytosol)
   Genes: WP_014782436.1

22. 3-cis-2-trans-enoyl-CoA isomerase, EC 5.3.3.8
   Tetradecenoyl-CoA (n-C14:1CoA) ⇌ Trans-Tetradec-2-enoyl-CoA  (cytosol)
   Genes: WP_014782049.1

23. Acetyl-CoA C-acyltransferase (tetradecanoyl-CoA) (r), EC 2.3.1.9
   Acetyl-CoA + Tetradecanoyl-CoA (n-C14:0CoA) ⇌ 3-Oxohexadecanoyl-CoA + CoA  (cytosol)
   Genes: WP_014783719.1

24. 3-hydroxyacyl-CoA dehydrogenase (3-oxohexadecanoyl-CoA), EC 1.1.1.35
   3-Oxohexadecanoyl-CoA + H+ + NADH ⇌ (S)-3-Hydroxyhexadecanoyl-CoA + NAD+  (cytosol)
   Genes: WP_014783718.1 or WP_042492617.1

25. 3-hydroxyacyl-CoA dehydratase (3-hydroxyhexadecanoyl-CoA), EC 4.2.1.74
   (S)-3-Hydroxyhexadecanoyl-CoA ⇌ H2O + Trans-Hexadec-2-enoyl-CoA  (cytosol)
   Genes: WP_014782049.1

26. Acyl-CoA dehydrogenase (hexadecanoyl-CoA), EC 1.3.99.3
   FAD + Palmitoyl-CoA (n-C16:0CoA) ⇌ FADH2 + Trans-Hexadec-2-enoyl-CoA  (cytosol)
   Genes: WP_014782436.1

27. 3-cis-2-trans-enoyl-CoA isomerase, EC 5.3.3.8
   Hexadecenoyl-CoA (n-C16:1CoA) ⇌ Trans-Hexadec-2-enoyl-CoA  (cytosol)
   Genes: WP_014782049.1

28. Acetyl-CoA acyltransferase (hexadecanoyl-CoA), (r)
   3-Oxooctadecanoyl-CoA + CoA ⇌ Acetyl-CoA + Palmitoyl-CoA (n-C16:0CoA)  (cytosol)

29. Acetyl-CoA carboxylase, EC 6.4.1.2
   Acetyl-CoA + ATP + Bicarbonate → ADP + H+ + Malonyl-CoA + Phosphate  (cytosol)
   Genes: WP_014781056.1 and WP_014781299.1 and WP_014781883.1 and WP_014781884.1

30. Malonyl-CoA-ACP transacylase, EC 2.3.1.86
   Acyl carrier protein + Malonyl-CoA ⇌ CoA + Malonyl-[acyl-carrier protein]  (cytosol)
   Genes: WP_014781486.1 or (WP_014781486.1 and WP_014783408.1)

31. Beta-ketoacyl-ACP synthase, EC 2.3.1.86
   Acetyl-ACP + H+ + Malonyl-[acyl-carrier protein] → Acyl carrier protein + Acetoacetyl-ACP + CO2  (cytosol)
   Genes: WP_014781681.1 or WP_014781685.1 or WP_014781697.1 or WP_014781834.1 or WP_014781885.1 or WP_014783412.1 or (WP_014781834.1 and WP_014781885.1)

32. Acetyl-CoA ACP transacylase, EC 2.3.1.86
   Acyl carrier protein + Acetyl-CoA ⇌ Acetyl-ACP + CoA  (cytosol)
   Genes: WP_014781681.1 or WP_014781697.1 or WP_014781834.1 or WP_014781885.1 or WP_014782796.1 or (WP_014781693.1 and WP_014783408.1) or (WP_014781833.1 and WP_014782796.1)

33. Beta-ketoacyl-ACP synthase (2), EC 2.3.1.180
   Acetyl-CoA + H+ + Malonyl-[acyl-carrier protein] → Acetoacetyl-ACP + CO2 + CoA  (cytosol)
   Genes: WP_014781681.1 or WP_014781693.1 or WP_014781834.1 or WP_014781885.1 or WP_014782796.1 or (WP_014781834.1 and WP_014781885.1)

34. 3-hydroxy-myristoyl-ACP synthesis
   Dodecanoyl-ACP (n-C12:0ACP) + 2 H+ + Malonyl-[acyl-carrier protein] + NADPH → (R)-3-Hydroxytetradecanoyl-[acyl-carrier protein] + Acyl carrier protein + CO2 + NADP+  (cytosol)
   Genes: (WP_014780912.1 and WP_014781697.1) or (WP_014780912.1 and WP_014781834.1) or (WP_014781543.1 and WP_014781834.1 and WP_014781885.1) or (WP_014781834.1 and WP_014781885.1 and WP_014783357.1)

35. Malonyl-ACP decarboxylase, EC 4.1.1.87
   H+ + Malonyl-[acyl-carrier protein] → Acetyl-ACP + CO2  (cytosol)
   Genes: WP_014781681.1 or WP_014781697.1 or WP_014781834.1 or WP_014781885.1

36. Acyl-CoA dehydrogenase (dodecanoyl-CoA), EC 1.3.99.3
   Dodecanoyl-CoA (n-C12:0CoA) + FAD → Trans-Dodec-2-enoyl-CoA + FADH2  (cytosol)
   Genes: WP_014782436.1

37. 3-hydroxyacyl-CoA dehydratase (3-hydroxydodecanoyl-CoA), EC 4.2.1.74
   (S)-3-Hydroxydodecanoyl-CoA ⇌ Trans-Dodec-2-enoyl-CoA + H2O  (cytosol)
   Genes: WP_014782049.1

38. Acyl-CoA dehydrogenase (octadecanoyl-CoA)
   FAD + Stearoyl-CoA (n-C18:0CoA) ⇌ FADH2 + Trans-Octadec-2-enoyl-CoA  (cytosol)
   Genes: WP_014782436.1

39. 3-cis-2-trans-enoyl-CoA isomerase, EC 5.3.3.8
   Octadecenoyl-CoA (n-C18:1CoA) ⇌ Trans-Octadec-2-enoyl-CoA  (cytosol)
   Genes: WP_014782049.1

40. 3-hydroxyacyl-CoA dehydratase (3-hydroxyoctadecanoyl-CoA), EC 4.2.1.134
   (S)-3-Hydroxyoctadecanoyl-CoA ⇌ H2O + Trans-Octadec-2-enoyl-CoA  (cytosol)
   Genes: WP_014782049.1

41. 3-hydroxyacyl-CoA dehydrogenase (3-oxododecanoyl-CoA), EC 1.1.1.35
   3-Oxododecanoyl-CoA + H+ + NADH ⇌ (S)-3-Hydroxydodecanoyl-CoA + NAD+  (cytosol)
   Genes: WP_014783718.1 or WP_042492617.1

42. 3-hydroxyacyl-CoA dehydrogenase (3-oxooctadecanoyl-CoA), peroxisomal, EC 1.1.1.35
   3-Oxooctadecanoyl-CoA + H+ + NADH ⇌ (S)-3-Hydroxyoctadecanoyl-CoA + NAD+  (cytosol)
   Genes: WP_042492617.1

43. CDP-Diacylglycerol pyrophostatase (Ecoli)
   H2O + 0.02 CDPdiacylglycerol (E coli) → CMP + 2 H+ + 0.02 Phosphatidate (E.coli)  (cytosol)

44. CDP-Diacylglycerol synthetase (Ecoli)
   CTP + H+ + 0.02 Phosphatidate (E.coli) ⇌ Diphosphate + 0.02 CDPdiacylglycerol (E coli)  (cytosol)
   Genes: WP_014781213.1